Pathway: beta-Lactam resistance - Streptomyces argyrophylli
KEGG pathway sarg01501
Organism: Streptomyces argyrophylli (Prokaryotes > Bacteria > Actinomycetota > Streptomyces)
The steps and any description are KEGG's general ones. This genome's genes are matched to them by orthology.
Class: Human Diseases > Drug resistance: antimicrobial

[Interactions and regulation (reference wiring, genes placed by orthology)]
  bla/HKX69_01970 [penP] inhibits beta-Lactam antibiotics.
  beta-Lactam antibiotics inhibits HKX69_12365 [mrcA], mrdA and HKX69_25500 [ftsI].
  beta-Lactam antibiotics indirectly activates HKX69_12115 [oppA] group (HKX69_12115 [oppA], HKX69_12110 [oppB], HKX69_12105 [oppC], HKX69_12100 [oppD], HKX69_12095 [oppF]).
  beta-Lactam antibiotics activates HKX69_14430 [blaR1].
  HKX69_12115 [oppA] group indirectly activates HKX69_07800 [nagZ]/HKX69_21985 [nagZ].

[Genes]
  HKX69_07800: glycoside hydrolase family 3 protein [K01207; EC 3.2.1.52]
  HKX69_21985: glycoside hydrolase family 3 protein [K01207; EC 3.2.1.52]
  HKX69_12115: ABC transporter substrate-binding protein [K15580]
  HKX69_12110: ABC transporter permease [K15581]
  HKX69_12105: ABC transporter permease [K15582]
  HKX69_12100: ABC transporter ATP-binding protein [K15583]
  HKX69_12095: dipeptide ABC transporter ATP-binding protein [K10823]
  HKX69_14430: M56 family metallopeptidase [K02172]
  bla (HKX69_01960): class A beta-lactamase [K17836; EC 3.5.2.6]
  HKX69_01970: serine hydrolase [K17836; EC 3.5.2.6]
  HKX69_12365: penicillin-binding protein [K05366; EC 2.4.99.28, 3.4.16.4]
  mrdA (HKX69_23005): penicillin-binding protein 2 [K05515; EC 3.4.16.4]
  HKX69_25500: cell division protein [K03587; EC 3.4.16.4]
